Adenosylcobalamin biosynthesis in Thermococcus peptonophilus

Class: Cofactor biosynthesis. Proteins placed by automatic annotation (unreviewed entries).

Sub-pathway: adenosylcobalamin from cob(II)yrinate a,c-diamide
Step 7 of 7: adenosylcobinamide-GDP ribazoletransferase (EC 2.7.8.26). Genes: cobS (A0127_08570, A0A142CWR1)
  alpha-ribazole + adenosylcob(III)inamide-GDP = adenosylcob(III)alamin + GMP + H(+) [RHEA:16049]
  alpha-ribazole 5'-phosphate + adenosylcob(III)inamide-GDP = adenosylcob(III)alamin 5'-phosphate + GMP + H(+) [RHEA:23560]

Not placed at a step:
Other members. Genes: cobQ (A0127_02000, A0A142CTC8), cobD (A0127_08545, A0A142CWQ6)
